Pathway: C5-Branched dibasic acid metabolism - Luteibacter sp. E-22
KEGG pathway luz00660
Organism: Luteibacter sp. E-22 (Prokaryotes > Bacteria > other Gammaproteobacteria > Luteibacter)
Genes are placed on KEGG's reference pathway by orthology. The organism may not use every step.
Only part of this genome's gene assignments is listed here.
Class: Metabolism > Carbohydrate metabolism

Reactions
- Itaconate <=> Itaconyl-CoA. ATP + Itaconate + CoA <=> ADP + Orthophosphate + Itaconyl-CoA (R02404, EC 6.2.1.5). Catalysed by succinyl-CoA synthetase alpha subunit: sucD (ACN9M2_15600); succinyl-CoA synthetase beta subunit: sucC (ACN9M2_15605).
